One subsystem of Gut microbiome atlas model msp_0848, a genome-scale metabolic model of unclassified Lachnospiraceae (metagenomic species pangenome msp_0848): 70 reactions.
The model file names no subsystems; reactions are grouped by the subsystem or pathway that their identifiers have in BiGG, VMH, KEGG or MetaCyc, so a group may be only a fragment of its pathway.

1. ATP phosphohydrolase (protein-secreting), EC 3.6.1.3, 3.6.1.5, 3.6.1.8, 3.6.1.15, 3.6.3.1, 3.6.3.2, 3.6.3.3, 3.6.3.4, 3.6.3.5, 3.6.3.6, 3.6.3.7, 3.6.3.8, 3.6.3.9, 3.6.3.10, 3.6.3.11, 3.6.3.12, 3.6.3.14, 3.6.3.15, 3.6.3.16, 3.6.3.17, 3.6.3.18, 3.6.3.19, 3.6.3.20, 3.6.3.21, 3.6.3.22, 3.6.3.23, 3.6.3.24, 3.6.3.25, 3.6.3.26, 3.6.3.27, 3.6.3.28, 3.6.3.29, 3.6.3.30, 3.6.3.31, 3.6.3.32, 3.6.3.33, 3.6.3.34, 3.6.3.35, 3.6.3.36, 3.6.3.37, 3.6.3.38, 3.6.3.39, 3.6.3.40, 3.6.3.41, 3.6.3.42, 3.6.3.43, 3.6.3.44, 3.6.3.46, 3.6.3.47, 3.6.3.48, 3.6.3.49, 3.6.3.50, 3.6.3.51, 3.6.3.52, 3.6.3.53, 3.6.4.1, 3.6.4.2, 3.6.4.3, 3.6.4.4, 3.6.4.5, 3.6.4.6, 3.6.4.7, 3.6.4.8, 3.6.4.9, 3.6.4.10, 3.6.4.11, 3.6.1.-
   H2O + ATP → ADP + Phosphate + H+  (cytosol)

2. ATP pyrophosphate-lyase (cyclizing), EC 4.6.1.1
   ATP → PPi + cAMP  (cytosol)

3. ATP:AMP phosphotransferase, EC 2.7.4.3
   ATP + AMP ⇌ 2 ADP  (cytosol)

4. ATP:carbamate phosphotransferase, EC 2.7.2.2
   ATP + CO2 + NH3 ⇌ ADP + H+ + Carbamoylphosphate  (cytosol)

5. AMP phosphoribohydrolase, EC 3.2.2.4
   H2O + AMP ⇌ ribose-5-phosphate + Adenine  (cytosol)

6. AMP:pyrophosphate phosphoribosyltransferase, EC 2.4.2.7, 2.4.2.8
   PRPP + Adenine → PPi + AMP  (cytosol)

7. Adenine aminohydrolase, EC 3.5.4.2
   H2O + H+ + Adenine → NH3 + HYXN  (cytosol)

8. IMP:pyrophosphate phosphoribosyltransferase, EC 2.4.2.8
   PRPP + HYXN → PPi + IMP  (cytosol)

9. Inosine 5'-monophosphate phosphohydrolase, EC 3.1.3.5, 3.1.3.5
   H2O + IMP → Phosphate + H+ + Inosine  (cytosol)

10. Inosine ribohydrolase, EC 3.2.2.1, 3.2.2.2, 3.2.2.8
   H2O + Inosine ⇌ D-Ribose + HYXN  (cytosol)

11. Adenosine ribohydrolase, EC 3.2.2.1, 3.2.2.7, 3.2.2.8
   H2O + Adenosine ⇌ D-Ribose + Adenine  (cytosol)

12. Guanosine ribohydrolase, EC 3.2.2.1, 3.2.2.8
   H2O + Guanosine ⇌ D-Ribose + Guanine  (cytosol)

13. Xanthosine ribohydrolase, EC 3.2.2.1, 3.2.2.8
   H2O + Xanthosine ⇌ D-Ribose + XAN  (cytosol)

14. Xanthine:NAD+ oxidoreductase, EC 1.17.1.4, 1.1.1.204
   H2O + NAD + HYXN ⇌ NADH + H+ + XAN  (cytosol)

15. xanthine:NAD+ oxidoreductase, EC 1.17.1.4, 1.1.1.204
   H2O + NAD + XAN → NADH + H+ + Urate  (cytosol)

16. XMP:pyrophosphate phosphoribosyltransferase, EC 2.4.2.22, 2.4.2.8
   PRPP + XAN → PPi + XMP  (cytosol)

17. IMP:NAD+ oxidoreductase, EC 1.1.1.205
   H2O + NAD + IMP ⇌ NADH + H+ + XMP  (cytosol)

18. Xanthosine-5'-phosphate:ammonia ligase (AMP-forming), EC 6.3.4.1, 6.3.5.2
   ATP + NH3 + XMP ⇌ PPi + AMP + H+ + GMP  (cytosol)

19. ATP:(d)GMP phosphotransferase, EC 2.7.4.8
   ATP + GMP ⇌ ADP + GDP  (cytosol)

20. Guanosine 5'-monophosphate phosphohydrolase, EC 3.1.3.5, 3.1.3.5
   H2O + GMP → Phosphate + H+ + Guanosine  (cytosol)

21. guanosine:orthophosphate ribosyltransferase, EC 2.4.2.1, 2.4.2.15
   Phosphate + H+ + Guanosine ⇌ Guanine + Ribose 1-phosphate  (cytosol)

22. GMP:pyrophosphate phosphoribosyltransferase, EC 2.4.2.7, 2.4.2.8, 2.4.2.22
   PRPP + Guanine → PPi + GMP  (cytosol)

23. Guanine aminohydrolase, EC 3.5.4.3
   H2O + H+ + Guanine → NH3 + XAN  (cytosol)

24. Xanthosine:orthophosphate ribosyltransferase, EC 2.4.2.1
   Phosphate + H+ + Xanthosine ⇌ XAN + Ribose 1-phosphate  (cytosol)

25. Adenosine:orthophosphate ribosyltransferase, EC 2.4.2.1
   Phosphate + H+ + Adenosine ⇌ Adenine + Ribose 1-phosphate  (cytosol)

26. Deoxyadenosine:orthophosphate ribosyltransferase, EC 2.4.2.1, 2.4.2.4
   Phosphate + H+ + Deoxyadenosine ⇌ Adenine + deoxyribose-1-phosphate  (cytosol)

27. Deoxyguanosine:orthophosphate ribosyltransferase, EC 2.4.2.1, 2.4.2.4
   Phosphate + H+ + Deoxyguanosine ⇌ Guanine + deoxyribose-1-phosphate  (cytosol)

28. Deoxyinosine:orthophosphate ribosyltransferase, EC 2.4.2.1, 2.4.2.4
   Phosphate + H+ + Deoxyinosine ⇌ HYXN + deoxyribose-1-phosphate  (cytosol)

29. inosine:orthophosphate ribosyltransferase, EC 2.4.2.1, 2.4.2.15
   Phosphate + H+ + Inosine ⇌ HYXN + Ribose 1-phosphate  (cytosol)

30. Xanthosine-5'-phosphate:L-glutamine amido-ligase (AMP-forming), EC 6.3.5.2
   H2O + ATP + L-Glutamine + XMP → PPi + AMP + L-Glutamate + H+ + GMP  (cytosol)

31. Xanthosine 5'-phosphate phosphohydrolase, EC 3.1.3.5, 3.1.3.5
   H2O + XMP → Phosphate + H+ + Xanthosine  (cytosol)

32. IMP 1,2-hydrolase (decyclizing), EC 3.5.4.10
   H2O + IMP ⇌ FAICAR  (cytosol)

33. IMP:L-aspartate ligase (GDP-forming), EC 6.3.4.4
   GTP + L-Aspartate + IMP ⇌ Phosphate + GDP + 2 H+ + Adenylosuccinate  (cytosol)

34. N6-(1,2-Dicarboxyethyl)AMP AMP-lyase, EC 4.3.2.2
   Adenylosuccinate ⇌ AMP + Fumarate  (cytosol)

35. 1-(5'-Phosphoribosyl)-5-amino-4-(N-succinocarboxamide)-imidazole, EC 4.3.2.2
   SAICAR ⇌ Fumarate + AICAR  (cytosol)

36. 10-Formyltetrahydrofolate:5'-phosphoribosyl-5-amino-4-, EC 2.1.2.3
   10-Formyltetrahydrofolate + AICAR → Tetrahydrofolate + FAICAR  (cytosol)

37. Adenosine 5'-monophosphate phosphohydrolase, EC 3.1.3.5, 3.1.3.5
   H2O + AMP → Phosphate + H+ + Adenosine  (cytosol)

38. Adenosine aminohydrolase, EC 3.5.4.4
   H2O + H+ + Adenosine → NH3 + Inosine  (cytosol)

39. P1,P4-Bis(5'-adenosyl) tetraphosphate nucleotidohydrolase, EC 3.6.1.17
   H2O + AppppA → ATP + AMP  (cytosol)

40. Guanosine 5'-triphosphate pyrophosphohydrolase, EC 3.6.1.8, 3.6.1.19
   H2O + GTP → PPi + GMP  (cytosol)

41. ATP:GTP 3'-pyrophosphotransferase, EC 2.7.6.5
   ATP + GTP → AMP + Guanosine 5'-triphosphate,3'-diphosphate  (cytosol)

42. Guanosine 3'-diphosphate 5'-triphosphate 5'-phosphohydrolase, EC 3.6.1.11, 3.6.1.40
   H2O + Guanosine 5'-triphosphate,3'-diphosphate → Phosphate + H+ + Guanosine 3',5'-bis(diphosphate)  (cytosol)

43. GTP:pyruvate O2-phosphotransferase, EC 2.7.1.40
   GDP + Phosphoenolpyruvate → Pyruvate + GTP  (cytosol)

44. GTP pyrophosphate-lyase (cyclizing), EC 4.6.1.1, 4.6.1.2
   GTP → PPi + cGMP  (cytosol)

45. Inosine 5'-triphosphate pyrophosphohydrolase, EC 3.6.1.8, 3.6.1.19
   H2O + ITP → PPi + IMP  (cytosol)

46. ADPribose ribophosphohydrolase, EC 3.6.1.13
   H2O + ADPribose → AMP + ribose-5-phosphate  (cytosol)

47. 5-Phosphoribosylamine:pyrophosphate phosphoribosyltransferase, EC 2.4.2.14
   H2O + L-Glutamine + PRPP → PPi + L-Glutamate + 5-Phosphoribosylamine  (cytosol)

48. 5-Phospho-D-ribosylamine:glycine ligase (ADP-forming), EC 6.3.4.13
   ATP + Glycine + 5-Phosphoribosylamine → ADP + Phosphate + H+ + GAR  (cytosol)

49. 10-Formyltetrahydrofolate:5'-phosphoribosylglycinamide, EC 2.1.2.2
   10-Formyltetrahydrofolate + GAR → H+ + Tetrahydrofolate + N-Formyl-GAR  (cytosol)

50. 5'-Phosphoribosylformylglycinamide:L-glutamine amido-ligase, EC 6.3.5.3
   H2O + ATP + L-Glutamine + N-Formyl-GAR → ADP + Phosphate + L-Glutamate + H+ + 5'-Phosphoribosylformylglycinamidine  (cytosol)

51. 2-(Formamido)-N1-(5-phosphoribosyl)acetamidine cyclo-ligase, EC 6.3.3.1
   ATP + 5'-Phosphoribosylformylglycinamidine ⇌ ADP + Phosphate + H+ + AIR  (cytosol)

52. P1,P4-Bis(5'-nucleosyl)-tetraphosphate nucleotidohydrolase, EC 3.6.1.17
   H2O + GppppG → GTP + GMP  (cytosol)

53. Deoxyadenosine aminohydrolase, EC 3.5.4.4
   H2O + H+ + Deoxyadenosine → NH3 + Deoxyinosine  (cytosol)

54. P1,P4-Bis(5'-nucleosyl)-tetraphosphate nucleotidohydrolase, EC 3.6.1.17
   H2O + XppppX → XMP + XTP  (cytosol)

55. XTP pyrophosphohydrolase, EC 3.6.1.19
   H2O + XTP → PPi + XMP  (cytosol)

56. 2'-Deoxyinosine-5'-triphosphate pyrophosphohydrolase, EC 3.6.1.19
   H2O + dITP → PPi + dIMP  (cytosol)

57. 2',3'-Cyclic AMP 3'-nucleotidohydrolase, EC 3.1.4.16
   H2O + 2',3'-Cyclic AMP → 3'-AMP  (cytosol)

58. 3'-Adenosine monophosphate phosphohydrolase, EC 3.1.3.6
   H2O + 3'-AMP → Phosphate + H+ + Adenosine  (cytosol)

59. 1-(5'-Phosphoribosyl)-5-amino-4-imidazolecarboxamide:pyrophosphate, EC 2.4.2.7
   PRPP + 5-Amino-4-imidazolecarboxyamide → PPi + AICAR  (cytosol)

60. 1-(5-Phosphoribosyl)-5-amino-4-carboxyimidazole:L-aspartate ligase, EC 6.3.2.6
   ATP + L-Aspartate + 5'-Phosphoribosyl-4-carboxy-5-aminoimidazole → ADP + Phosphate + 2 H+ + SAICAR  (cytosol)

61. 2',3'-Cyclic GMP 3'-nucleotidohydrolase, EC 3.1.4.16
   H2O + 2',3'-Cyclic GMP → Gp  (cytosol)

62. Guanosine 3'-phosphate phosphohydrolase, EC 3.1.3.6
   H2O + Gp → Phosphate + H+ + Guanosine  (cytosol)

63. Ribonucleotide reductase: GTP, EC 1.17.4.2
   GTP + trdrd → H2O + dGTP + trdox  (cytosol)

64. 2'-Deoxyguanosine 5'-triphosphate pyrophosphohydrolase, EC 3.6.1.19
   H2O + dGTP → PPi + dGMP  (cytosol)

65. 2'-Deoxyguanosine 5'-monophosphate phosphohydrolase, EC 3.1.3.5, 3.1.3.5
   H2O + dGMP → Phosphate + H+ + Deoxyguanosine  (cytosol)

66. dGTP triphosphohydrolase, EC 3.1.5.1
   H+ + Deoxyguanosine + Triphosphate → H2O + dGTP  (cytosol)

67. ATP:(d)GMP phosphotransferase, EC 2.7.4.12, 2.7.4.8
   ATP + dGMP ⇌ ADP + dGDP  (cytosol)

68. dATP:pyruvate O2-phosphotransferase, EC 2.7.1.40
   Phosphoenolpyruvate + dGDP → Pyruvate + dGTP  (cytosol)

69. (S)-Ureidoglycolate:NAD+ oxidoreductase, EC 1.1.1.154
   NADH + H+ + Oxalurate → NAD + Ureidoglycolate  (cytosol)

70. (S)-Ureidoglycolate:NADP+ oxidoreductase, EC 1.1.1.154
   NADP + Ureidoglycolate ⇌ NADPH + H+ + Oxalurate  (cytosol)

Subsystem: Purine metabolism